Vesicle trafficking > multi-pathway trafficking regulation > clathrin coated vesicle (CCV) machinery > TPLATE cargo co-adaptor complex
Cucumis sativus, MapMan bin assignment (MapMan store resource 536)

Identifier: 22.5.1.7
Parent bin: Vesicle trafficking > multi-pathway trafficking regulation > clathrin coated vesicle (CCV) machinery
Child terms with annotated genes: Vesicle trafficking > multi-pathway trafficking regulation > clathrin coated vesicle (CCV) machinery > TPLATE cargo co-adaptor complex > component TPLATE (2); Vesicle trafficking > multi-pathway trafficking regulation > clathrin coated vesicle (CCV) machinery > TPLATE cargo co-adaptor complex > component TML (1); Vesicle trafficking > multi-pathway trafficking regulation > clathrin coated vesicle (CCV) machinery > TPLATE cargo co-adaptor complex > component LOLITA (1); Vesicle trafficking > multi-pathway trafficking regulation > clathrin coated vesicle (CCV) machinery > TPLATE cargo co-adaptor complex > component TWD40 (2); Vesicle trafficking > multi-pathway trafficking regulation > clathrin coated vesicle (CCV) machinery > TPLATE cargo co-adaptor complex > component TASH3 (1); Vesicle trafficking > multi-pathway trafficking regulation > clathrin coated vesicle (CCV) machinery > TPLATE cargo co-adaptor complex > component CAP1/ECA4 (1); Vesicle trafficking > multi-pathway trafficking regulation > clathrin coated vesicle (CCV) machinery > TPLATE cargo co-adaptor complex > component EH (2)

Vesicle trafficking > multi-pathway trafficking regulation > clathrin coated vesicle (CCV) machinery > TPLATE cargo co-adaptor complex > component TPLATE (2):
csav3_3g015930 csav3_3g015940

Vesicle trafficking > multi-pathway trafficking regulation > clathrin coated vesicle (CCV) machinery > TPLATE cargo co-adaptor complex > component TML (1):
csav3_1g031580

Vesicle trafficking > multi-pathway trafficking regulation > clathrin coated vesicle (CCV) machinery > TPLATE cargo co-adaptor complex > component LOLITA (1):
csav3_3g046450

Vesicle trafficking > multi-pathway trafficking regulation > clathrin coated vesicle (CCV) machinery > TPLATE cargo co-adaptor complex > component TWD40 (2):
csav3_2g016800, csav3_7g026710

Vesicle trafficking > multi-pathway trafficking regulation > clathrin coated vesicle (CCV) machinery > TPLATE cargo co-adaptor complex > component TASH3 (1):
- csav3_4g031470

Vesicle trafficking > multi-pathway trafficking regulation > clathrin coated vesicle (CCV) machinery > TPLATE cargo co-adaptor complex > component CAP1/ECA4 (1):
csav3_3g046390

Vesicle trafficking > multi-pathway trafficking regulation > clathrin coated vesicle (CCV) machinery > TPLATE cargo co-adaptor complex > component EH (2):
csav3_4g037410, csav3_7g001880
